Clusters of the STRING functional association network
Organism: Oryza meridionalis

Mixed, incl. At4g28100-like, and At4g08330-like: A0A0E0CGL4, A0A0E0DD58, A0A0E0DLF7, A0A0E0DWY0, A0A0E0ED19, A0A0E0F8Z7
Mixed, incl. Peptidoglycan binding, and Petal formation-expressed: A0A0E0C3C8, A0A0E0CI78, A0A0E0CI82, A0A0E0CKQ8, A0A0E0CPZ5, A0A0E0CS04, A0A0E0CT89, A0A0E0CYR9, A0A0E0D3N6, A0A0E0D990, A0A0E0DCU0, A0A0E0DYP0, A0A0E0DZ84, A0A0E0ET59, A0A0E0EU13, A0A0E0EUB2, A0A0E0F008, A0A0E0F3N6, A0A0E0F8F6
Mixed, incl. Peptidoglycan binding, and Petal formation-expressed: A0A0E0C3C8, A0A0E0CI78, A0A0E0CI82, A0A0E0CKQ8, A0A0E0CPZ5, A0A0E0CT89, A0A0E0D990, A0A0E0DCU0, A0A0E0DYP0, A0A0E0DZ84, A0A0E0EUB2, A0A0E0F3N6, A0A0E0F8F6
Peptidoglycan binding, and EF-hand domain pair: A0A0E0CI78, A0A0E0CKQ8, A0A0E0DYP0, A0A0E0EUB2, A0A0E0F8F6
Mixed, incl. S-locus receptor kinase, C-terminal, and Leucine Rich repeat: A0A0E0C8L4, A0A0E0DU20, A0A0E0DU62, A0A0E0EJP4, A0A0E0EUT1
Mixed, incl. Peptidoglycan binding, and PORR family: A0A0E0CS04, A0A0E0CYR9, A0A0E0ET59, A0A0E0EU13, A0A0E0F008
Mostly uncharacterized, incl. WUSCHEL-related homeobox 8/9-like, and VQ motif-containing protein 15/22: A0A0E0CT88, A0A0E0D173, A0A0E0D260, A0A0E0D6B8, A0A0E0DBA9, A0A0E0DHR7, A0A0E0DJG0, A0A0E0E6S0, A0A0E0E934, A0A0E0EEM7, A0A0E0F5Z3
Mixed, incl. WUSCHEL-related homeobox 8/9-like, and VQ motif-containing protein 15/22: A0A0E0D173, A0A0E0D6B8, A0A0E0DBA9, A0A0E0DJG0, A0A0E0EEM7, A0A0E0F5Z3
Mixed, incl. Purine nucleobase transmembrane transport, and Fasciclin-like arabinogalactan protein, group A: A0A0E0CT88, A0A0E0D260, A0A0E0DHR7, A0A0E0E6S0, A0A0E0E934
Mostly uncharacterized, incl. GPI-anchored protein LORELEI-like, and Gibberellin regulated protein: A0A0E0C880, A0A0E0CLP8, A0A0E0D3N0, A0A0E0D3P1, A0A0E0DEY4, A0A0E0DH92, A0A0E0DRN1, A0A0E0EGC8, A0A0E0EWD1, A0A0E0FAC3, A0A0E0FD58
Mixed, incl. GPI-anchored protein LORELEI-like, and Gibberellin regulated protein: A0A0E0C880, A0A0E0CLP8, A0A0E0D3P1, A0A0E0EWD1, A0A0E0FAC3
Mixed, incl. Cellular response to sulfur starvation, and Purine nucleobase transmembrane transport: A0A0E0CML7, A0A0E0CQS1, A0A0E0CZN5, A0A0E0E1Z6, A0A0E0ET25
Mixed, incl. Lipid-binding, and Protein glutamine dumper: A0A0E0D6L7, A0A0E0DQU4, A0A0E0DR74, A0A0E0EHM5, A0A0E0EM44, A0A0E0EN45, A0A0E0EUR2, A0A0E0F568, A0A0E0F8Z9, A0A0E0FA15, A0A0E0FCB8
Mixed, incl. Lipid-binding, and Gibberellin regulated protein: A0A0E0DQU4, A0A0E0EHM5, A0A0E0F568, A0A0E0F8Z9, A0A0E0FA15, A0A0E0FCB8
Mixed, incl. Protein glutamine dumper, and Xylanase inhibitor I-like: A0A0E0D6L7, A0A0E0DR74, A0A0E0EM44, A0A0E0EN45, A0A0E0EUR2
Mixed, incl. External side of plasma membrane, and Uncharacterized protein At4g22758-like: A0A0E0CA43, A0A0E0CLE3, A0A0E0CUZ9, A0A0E0CYI7, A0A0E0DUG7
Mixed, incl. Allene oxide cyclase/Dirigent protein, and VQ motif-containing protein 15/22: A0A0E0CGE9, A0A0E0CKM3, A0A0E0CRH2, A0A0E0DFM3, A0A0E0E2X5, A0A0E0E6S2, A0A0E0EFA6, A0A0E0EFA9, A0A0E0EFE8, A0A0E0EKN2, A0A0E0F661, A0A0E0F830
Mixed, incl. VQ motif-containing protein 15/22, and EPIDERMAL PATTERNING FACTOR-like protein: A0A0E0CGE9, A0A0E0CKM3, A0A0E0DFM3, A0A0E0EFA6, A0A0E0EKN2, A0A0E0F830
Mixed, incl. ENT domain, and Response to zinc ion: A0A0E0CI91, A0A0E0CWE7, A0A0E0D4B0, A0A0E0DKN4, A0A0E0E3K6, A0A0E0EHN0, A0A0E0EIN4
Mixed, incl. J-protein Zuotin/DnaJC2, and 16S rRNA methyltransferase RsmB/F: A0A0E0C1Z8, A0A0E0C9I6, A0A0E0CJR8, A0A0E0DD85, A0A0E0E827
Mixed, incl. Syntaxin 6, N-terminal, and Transcription factor bHLH95-like, basic helix-loop-helix domain: A0A0E0BVV4, A0A0E0BY87, A0A0E0C246, A0A0E0C2L7, A0A0E0C457, A0A0E0CPN0, A0A0E0CWZ2, A0A0E0D5E2, A0A0E0DID0, A0A0E0DIS2, A0A0E0DNI7, A0A0E0DQS9, A0A0E0E4M2, A0A0E0EE55, A0A0E0EEV5, A0A0E0ESI8, A0A0E0EWS9, A0A0E0F3T5, A0A0E0F7A9
Mixed, incl. Protein PYRICULARIA ORYZAE RESISTANCE 21, and Plant invertase/pectin methylesterase inhibitor: A0A0E0C246, A0A0E0D5E2, A0A0E0DID0, A0A0E0DQS9, A0A0E0EE55, A0A0E0ESI8
Mixed, incl. Syntaxin 6, N-terminal, and Casparian strip membrane protein: A0A0E0C457, A0A0E0CWZ2, A0A0E0DIS2, A0A0E0DNI7, A0A0E0E4M2, A0A0E0F7A9
Mixed, incl. F-box protein At5g50450/At1g67340-like, and Zinc finger protein JAGGED/STAMENLESS 1-like: A0A0E0BW91, A0A0E0C1L0, A0A0E0CCB0, A0A0E0CEC9, A0A0E0CK61, A0A0E0CM33, A0A0E0CM55, A0A0E0CSM7, A0A0E0D051, A0A0E0D5R7, A0A0E0DHJ9, A0A0E0DJ34, A0A0E0DJB0, A0A0E0DJX2, A0A0E0DM25, A0A0E0DM54, A0A0E0DNP0, A0A0E0DPP3, A0A0E0E5U3, A0A0E0E746, A0A0E0E7J9, A0A0E0EDR7, A0A0E0EE09, A0A0E0ELU5, A0A0E0ES37, A0A0E0EUM8, A0A0E0EUN0, A0A0E0EYQ2, A0A0E0F5U0
Mixed, incl. F-box protein At5g50450/At1g67340-like, and Zinc finger protein JAGGED/STAMENLESS 1-like: A0A0E0BW91, A0A0E0C1L0, A0A0E0CCB0, A0A0E0CEC9, A0A0E0CK61, A0A0E0CM33, A0A0E0CSM7, A0A0E0D051, A0A0E0D5R7, A0A0E0DHJ9, A0A0E0DJ34, A0A0E0DJB0, A0A0E0DJX2, A0A0E0DM25, A0A0E0DM54, A0A0E0DPP3, A0A0E0E5U3, A0A0E0E7J9, A0A0E0EDR7, A0A0E0EE09, A0A0E0ELU5, A0A0E0EUN0, A0A0E0EYQ2, A0A0E0F5U0
Mixed, incl. F-box protein At5g50450/At1g67340-like, and Transmembrane protein DDB_G0292058-like: A0A0E0BW91, A0A0E0C1L0, A0A0E0CCB0, A0A0E0CEC9, A0A0E0CM33, A0A0E0CSM7, A0A0E0D051, A0A0E0DJB0, A0A0E0DM54, A0A0E0DPP3, A0A0E0E5U3, A0A0E0EE09, A0A0E0ELU5, A0A0E0EUN0, A0A0E0EYQ2, A0A0E0F5U0
Mixed, incl. Zinc finger protein JAGGED/STAMENLESS 1-like, and F-box protein At5g50450/At1g67340-like: A0A0E0CM33, A0A0E0DM54, A0A0E0DPP3, A0A0E0E5U3, A0A0E0EE09, A0A0E0EUN0
Mixed, incl. F-box protein At5g50450/At1g67340-like, and Transmembrane protein DDB_G0292058-like: A0A0E0C1L0, A0A0E0CCB0, A0A0E0CSM7, A0A0E0D051, A0A0E0DJB0, A0A0E0EYQ2
Mixed, incl. UV-B-induced protein At3g17800-like, and Synaptotagmin-like mitochondrial-lipid-binding domain: A0A0E0D5R7, A0A0E0DHJ9, A0A0E0DJ34, A0A0E0E7J9, A0A0E0EDR7
ICP0-binding domain of Ubiquitin-specific protease 7, and Protein kinase domain: A0A0E0CFT6, A0A0E0CHT0, A0A0E0CPA1, A0A0E0D287, A0A0E0EBF0
RING domain-containing protein NIP1/2-like, and RING finger protein Unkempt-like: A0A0E0CM03, A0A0E0D4Z4, A0A0E0E2B8, A0A0E0ENR6, A0A0E0F0J8
Mixed, incl. VQ motif-containing protein 4/11/13/19/31/33, and VQ motif-containing protein 29: A0A0E0C7P0, A0A0E0C948, A0A0E0CB85, A0A0E0D4G9, A0A0E0DJ36, A0A0E0DNA1, A0A0E0DR43
Mixed, incl. Domain of unknown function (DUF4378), and Ovate protein family: A0A0E0BWV5, A0A0E0BYB5, A0A0E0C4S0, A0A0E0C4V4, A0A0E0C5H2, A0A0E0C5K1, A0A0E0C5W2, A0A0E0C7G9, A0A0E0C7R0, A0A0E0C7Y7, A0A0E0CB77, A0A0E0CIQ8, A0A0E0CRT9, A0A0E0CTP9, A0A0E0CYV7, A0A0E0CYW5, A0A0E0D018, A0A0E0D600, A0A0E0D723, A0A0E0D7L4, A0A0E0D8T9, A0A0E0D9Y6, A0A0E0DA06, A0A0E0DAZ0, A0A0E0DDY5, A0A0E0DE26, A0A0E0DEW3, A0A0E0DF80, A0A0E0DGI1, A0A0E0DGZ8, A0A0E0DHI6, A0A0E0DIB8, A0A0E0DJK5, A0A0E0DL60, A0A0E0DLB0, A0A0E0DQ79, A0A0E0DQL6, A0A0E0DYU8, A0A0E0E1N0, A0A0E0E2F4, A0A0E0E3N7, A0A0E0E7D1, A0A0E0E7E8, A0A0E0E8M2, A0A0E0EB36, A0A0E0EBM2, A0A0E0ECS9, A0A0E0EDA4, A0A0E0EGI8, A0A0E0EMZ3, A0A0E0ENU3, A0A0E0ETA6, A0A0E0F0S2, A0A0E0F4A5, A0A0E0F6Y4, A0A0E0F9W9, A0A0E0FDC1
Mostly uncharacterized, incl. Ovate protein family, and Probable zinc-ribbon domain: A0A0E0BYB5, A0A0E0C4S0, A0A0E0C4V4, A0A0E0C5H2, A0A0E0C5K1, A0A0E0C5W2, A0A0E0C7G9, A0A0E0C7R0, A0A0E0CIQ8, A0A0E0D018, A0A0E0D600, A0A0E0D7L4, A0A0E0DA06, A0A0E0DAZ0, A0A0E0DDY5, A0A0E0DE26, A0A0E0DEW3, A0A0E0DGI1, A0A0E0DIB8, A0A0E0DJK5, A0A0E0DQ79, A0A0E0DYU8, A0A0E0E2F4, A0A0E0E3N7, A0A0E0E8M2, A0A0E0EBM2, A0A0E0EGI8, A0A0E0ENU3, A0A0E0F0S2, A0A0E0F4A5, A0A0E0F6Y4, A0A0E0FDC1
Mostly uncharacterized, incl. LOTUS-like domain, and Histone H3-K27 trimethylation: A0A0E0BYB5, A0A0E0C4S0, A0A0E0C5H2, A0A0E0C5K1, A0A0E0D018, A0A0E0D600, A0A0E0D7L4, A0A0E0DA06, A0A0E0DIB8, A0A0E0DJK5, A0A0E0DQ79, A0A0E0E8M2, A0A0E0EBM2, A0A0E0EGI8, A0A0E0F6Y4, A0A0E0FDC1
Mixed, incl. SRC2/BAP, C2 domain, and Domain of unknown function DUF569: A0A0E0BYB5, A0A0E0C4S0, A0A0E0C5K1, A0A0E0D018, A0A0E0D600, A0A0E0DA06, A0A0E0DIB8, A0A0E0DQ79, A0A0E0E8M2, A0A0E0F6Y4
Mixed, incl. Domain of unknown function DUF569, and Legume lectin domain: A0A0E0BYB5, A0A0E0D600, A0A0E0DA06, A0A0E0DQ79, A0A0E0E8M2
Mixed, incl. PAN-like domain, and Protein of unknown function DUF6598: A0A0E0C8P8, A0A0E0CV09, A0A0E0CVF8, A0A0E0D0T5, A0A0E0D0Y8, A0A0E0D266, A0A0E0D4C3, A0A0E0D7M2, A0A0E0DAI0, A0A0E0DNX0, A0A0E0E169, A0A0E0E9H8, A0A0E0E9P4, A0A0E0EBI7, A0A0E0EFG6, A0A0E0EJM3, A0A0E0EQN3, A0A0E0ERH3, A0A0E0EUK8, A0A0E0EVE2, A0A0E0F1B9, A0A0E0F1C7, A0A0E0F2Y9, A0A0E0F7C4, A0A0E0F8F7
Mixed, incl. PAN-like domain, and Protein of unknown function DUF6598: A0A0E0C8P8, A0A0E0CV09, A0A0E0CVF8, A0A0E0D0T5, A0A0E0D266, A0A0E0D7M2, A0A0E0DNX0, A0A0E0E169, A0A0E0E9H8, A0A0E0EBI7, A0A0E0EFG6, A0A0E0EJM3, A0A0E0ERH3, A0A0E0EUK8, A0A0E0EVE2, A0A0E0F1B9, A0A0E0F1C7, A0A0E0F2Y9, A0A0E0F7C4
Mixed, incl. PAN-like domain, and BURP domain-containing protein: A0A0E0D0T5, A0A0E0DNX0, A0A0E0E169, A0A0E0E9H8, A0A0E0EBI7, A0A0E0EFG6, A0A0E0EJM3, A0A0E0ERH3, A0A0E0EUK8, A0A0E0EVE2, A0A0E0F1B9, A0A0E0F1C7, A0A0E0F2Y9, A0A0E0F7C4
